# Photosynthesis > photophosphorylation > photosystem II > photosynthetic acclimation

Organism: Spirodela polyrhiza
Source: MapMan bin assignment (PLAZA 5.0)

Photosynthesis > photophosphorylation > photosystem II > photosynthetic acclimation > regulatory phosphorylation (3):
Spipo8G0049700, Spipo3G0006800, Spipo8G0069800

Photosynthesis > photophosphorylation > photosystem II > photosynthetic acclimation > regulatory acetylation (1):
Spipo22G0023700

Photosynthesis > photophosphorylation > photosystem II > photosynthetic acclimation > non-photochemical quenching (NPQ) (10):
- Spipo0G0109600
- Spipo13G0010400
- Spipo14G0051300
- Spipo27G0009500
- Spipo28G0025900
- Spipo3G0052800
- Spipo4G0008800
- Spipo4G0115200
- Spipo7G0045700
- Spipo9G0012300

Photosynthesis > photophosphorylation > photosystem II > photosynthetic acclimation > thylakoid grana stacking (6):
Spipo0G0041700, Spipo0G0045000, Spipo14G0018300, Spipo4G0006100, Spipo8G0020200, Spipo9G0016900

Photosynthesis > photophosphorylation > photosystem II > photosynthetic acclimation > acclimation factor activities (6):
Spipo19G0026100 Spipo23G0028400 Spipo12G0003300 Spipo12G0051900 Spipo2G0040100 Spipo9G0032300

Identifier: 1.1.1.5
Parent bin: Photosynthesis > photophosphorylation > photosystem II
Child terms with annotated genes: Photosynthesis > photophosphorylation > photosystem II > photosynthetic acclimation > regulatory phosphorylation (3); Photosynthesis > photophosphorylation > photosystem II > photosynthetic acclimation > regulatory acetylation (1); Photosynthesis > photophosphorylation > photosystem II > photosynthetic acclimation > non-photochemical quenching (NPQ) (10); Photosynthesis > photophosphorylation > photosystem II > photosynthetic acclimation > thylakoid grana stacking (6); Photosynthesis > photophosphorylation > photosystem II > photosynthetic acclimation > acclimation factor activities (6)
